Organism: Chryseotalea sanaruensis. Proteins placed by automatic annotation (unreviewed entries).

Sub-pathway: 2-oxobutanoate from L-threonine
Step 1 of 1: threonine ammonia-lyase (EC 4.3.1.19). Genes: ilvA (SanaruYs_12980, A0A401U854)
  L-threonine = 2-oxobutanoate + NH4(+) [RHEA:22108]

Sub-pathway: L-isoleucine from 2-oxobutanoate
Step 1 of 4: acetolactate synthase (EC 2.2.1.6). Genes: SanaruYs_13010 (A0A401U851)
  2 pyruvate + H(+) = (2S)-2-acetolactate + CO2 [RHEA:25249]
Step 3 of 4: dihydroxy-acid dehydratase (EC 4.2.1.9). Genes: ilvD (SanaruYs_13020, A0A401U868)
  (2R,3R)-2,3-dihydroxy-3-methylpentanoate = (S)-3-methyl-2-oxopentanoate + H2O [RHEA:27694]
  (2R)-2,3-dihydroxy-3-methylbutanoate = 3-methyl-2-oxobutanoate + H2O [RHEA:24809]
Step 4 of 4: branched-chain-amino-acid transaminase (EC 2.6.1.42). Genes: SanaruYs_03500 (A0A401U5I0)
  L-leucine + 2-oxoglutarate = 4-methyl-2-oxopentanoate + L-glutamate [RHEA:18321]
  L-valine + 2-oxoglutarate = 3-methyl-2-oxobutanoate + L-glutamate [RHEA:24813]
  L-isoleucine + 2-oxoglutarate = (S)-3-methyl-2-oxopentanoate + L-glutamate [RHEA:24801]
Step 4 of 4: branched-chain-amino-acid transaminase (EC 2.6.1.42). Genes: SanaruYs_18470 (A0A401U9R3)
  L-isoleucine + 2-oxoglutarate = (S)-3-methyl-2-oxopentanoate + L-glutamate [RHEA:24801]
  L-leucine + 2-oxoglutarate = 4-methyl-2-oxopentanoate + L-glutamate [RHEA:18321]
  L-valine + 2-oxoglutarate = 3-methyl-2-oxobutanoate + L-glutamate [RHEA:24813]
Step 4 of 4: branched-chain-amino-acid transaminase (EC 2.6.1.42). Genes: ilvE (SanaruYs_13030, A0A401U863)
  L-valine + 2-oxoglutarate = 3-methyl-2-oxobutanoate + L-glutamate [RHEA:24813]
  L-isoleucine + 2-oxoglutarate = (S)-3-methyl-2-oxopentanoate + L-glutamate [RHEA:24801]
  L-leucine + 2-oxoglutarate = 4-methyl-2-oxopentanoate + L-glutamate [RHEA:18321]

Not placed at a step:
Other members. Genes: SanaruYs_12990 (A0A401U869)

Pathway: L-isoleucine biosynthesis (amino-acid biosynthesis) in Chryseotalea sanaruensis.
